Organism: Pseudobacteroides cellulosolvens ATCC 35603 = DSM 2933. Proteins placed by automatic annotation (unreviewed entries).

Sub-pathway: UDP-alpha-D-glucuronate from UDP-alpha-D-glucose
Step 1 of 1: UDP-glucose 6-dehydrogenase (EC 1.1.1.22). Genes: Bccel_1849 (A0A0L6JLD3), Bccel_5294 (A0A0L6JX46)
  UDP-alpha-D-glucose + 2 NAD(+) + H2O = UDP-alpha-D-glucuronate + 2 NADH + 3 H(+) [RHEA:23596]

Pathway: UDP-alpha-D-glucuronate biosynthesis (nucleotide-sugar biosynthesis) in Pseudobacteroides cellulosolvens ATCC 35603 = DSM 2933.
